Organism: Elaeis guineensis
Source: MapMan bin assignment (PLAZA 5.0)

Subgroup 1 (1):
p5.00_sc00042_p0124

Subgroup 2 (1):
p5.00_sc00001_p0182

Subgroup 3 (1):
p5.00_sc00065_p0004

MapMan bin: Amino acid metabolism > degradation > arginine > urease accessory protein activities
Identifier: 4.2.1.3
Parent bin: Amino acid metabolism > degradation > arginine
Child terms with annotated genes: Amino acid metabolism > degradation > arginine > urease accessory protein activities > urease accessory protein (ureD) (1); Amino acid metabolism > degradation > arginine > urease accessory protein activities > urease accessory protein (ureF) (1); Amino acid metabolism > degradation > arginine > urease accessory protein activities > urease accessory protein (ureG) (1)
